Selenocysteine synthesis

Organism: Canis familiaris
Source: Reactome R-CFA-2408557; GO: L-selenocysteine biosynthetic process (GO:0016260)

Inferred computationally, by protein orthology, from the curated human pathway; names of forms and residue numbers follow that pathway's proteins.

Evidence (PubMed): 19747061, 18252769, 20623998

Parent pathway: Selenoamino acid metabolism

Steps:

1. SEPHS2 phosphorylates H2Se to form SELP
Equation: H2O + ATP + HSe(-) -> 2 H+ + Pi + AMP + SELP
Compartment: cytosol
Catalysed by: SEPHS2, selenide, water dikinase activity (EC 2.7.9.3)
Where:
  HSe(-) = selanide
  SELP = selenophosphate
Evidence (PubMed): 15534230
Follows, from another pathway: Sec is reduced to H2Se by PXLP-K259-SCLY dimer (in Metabolism of ingested SeMet, Sec, MeSec into H2Se)

Members (1): SEPHS2